Organism: Marinobacter persicus. Proteins placed by automatic annotation (unreviewed entries).

Sub-pathway: CoA from (R)-pantothenate
Step 1 of 5: pantothenate kinase (EC 2.7.1.33). Genes: coaX (SAMN05216429_111167, A0A1I3XF55)
  (R)-pantothenate + ATP = (R)-4'-phosphopantothenate + ADP + H(+) [RHEA:16373]
Step 3 of 5: phosphopantothenoylcysteine decarboxylase (EC 4.1.1.36); phosphopantothenate--cysteine ligase (CTP) (EC 6.3.2.5). Genes: coaBC (SAMN05216429_102100, A0A1I3QT70)
  N-[(R)-4-phosphopantothenoyl]-L-cysteine + H(+) = (R)-4'-phosphopantetheine + CO2 [RHEA:16793]
  (R)-4'-phosphopantothenate + L-cysteine + CTP = N-[(R)-4-phosphopantothenoyl]-L-cysteine + CMP + diphosphate + H(+) [RHEA:19397]
Step 4 of 5: pantetheine-phosphate adenylyltransferase (EC 2.7.7.3). Genes: coaD (SAMN05216429_10289, A0A1I3QR47)
  (R)-4'-phosphopantetheine + ATP + H(+) = 3'-dephospho-CoA + diphosphate [RHEA:19801]
Step 5 of 5: dephospho-CoA kinase (EC 2.7.1.24). Genes: coaE (SAMN05216429_101211, A0A1I3PJF3)
  3'-dephospho-CoA + ATP = ADP + CoA + H(+) [RHEA:18245]

Pathway: coenzyme A biosynthesis (cofactor biosynthesis) in Marinobacter persicus.
